EMBL GEMs Castellaniella caeni NBRC 101664: Cell Envelope Biosynthesis
Organism: Castellaniella caeni NBRC 101664
109 reactions and 46 genes.
The model file names no subsystems; reactions are grouped by the subsystem or pathway that their identifiers have in BiGG, VMH, KEGG or MetaCyc, so a group may be only a fragment of its pathway.

1. 3-oxoacyl-[acyl-carrier-protein] reductase (n-C4:0), EC 1.1.1.100
   Acetoacetyl-ACP + H+ + NADPH <-> (3R)-3-Hydroxyacyl-[acyl-carrier protein] + NADP+  (cytosol)
   Genes: WP_066454010.1 or WP_066455517.1 or WP_066456529.1 or WP_066456820.1 or WP_084386748.1

2. 3-hydroxyacyl-[acyl-carrier-protein] dehydratase (n-C4:0), EC 4.2.1.58
   (3R)-3-Hydroxyacyl-[acyl-carrier protein] -> But-2-enoyl-[acyl-carrier protein] + H2O  (cytosol)
   Genes: WP_066455587.1 or WP_066458849.1 or WP_084386691.1

3. Enoyl-[acyl-carrier-protein] reductase (NADH) (n-C4:0), EC 2.3.1.-
   But-2-enoyl-[acyl-carrier protein] + H+ + NADH -> Butyryl-ACP (n-C4:0ACP) + NAD+  (cytosol)
   Genes: WP_066455118.1 or WP_066457667.1

4. 3-oxoacyl-[acyl-carrier-protein] synthase (n-C6:0), EC 2.3.1.86
   Butyryl-ACP (n-C4:0ACP) + H+ + Malonyl-[acyl-carrier protein] -> 3-Oxohexanoyl-[acyl-carrier protein] + Acyl carrier protein + CO2  (cytosol)
   Genes: WP_066455514.1 or WP_066455523.1 or WP_066458144.1 or WP_066458153.1 or WP_066458847.1

5. 3-oxoacyl-[acyl-carrier-protein] reductase (n-C6:0), EC 2.3.1.86
   3-Oxohexanoyl-[acyl-carrier protein] + H+ + NADPH <-> (R)-3-Hydroxyhexanoyl-[acyl-carrier protein] + NADP+  (cytosol)
   Genes: WP_066454010.1 or WP_066455517.1 or WP_066456529.1 or WP_066456820.1 or WP_084386748.1

6. 3-hydroxyacyl-[acyl-carrier-protein] dehydratase (n-C6:0), EC 4.2.1.59
   (R)-3-Hydroxyhexanoyl-[acyl-carrier protein] -> H2O + Trans-Hex-2-enoyl-[acyl-carrier protein]  (cytosol)
   Genes: WP_066455587.1 or WP_066458849.1 or WP_084386691.1

7. Enoyl-[acyl-carrier-protein] reductase (NADH) (n-C6:0), EC 2.3.1.-
   H+ + NADH + Trans-Hex-2-enoyl-[acyl-carrier protein] -> Hexanoyl-ACP (n-C6:0ACP) + NAD+  (cytosol)
   Genes: WP_066455118.1 or WP_066457667.1

8. 3-oxoacyl-[acyl-carrier-protein] synthase (n-C8:0), EC 2.3.1.86
   H+ + Hexanoyl-ACP (n-C6:0ACP) + Malonyl-[acyl-carrier protein] -> 3-Oxooctanoyl-[acyl-carrier protein] + Acyl carrier protein + CO2  (cytosol)
   Genes: WP_066455514.1 or WP_066455523.1 or WP_066458144.1 or WP_066458153.1 or WP_066458847.1

9. 3-oxoacyl-[acyl-carrier-protein] reductase (n-C8:0), EC 2.3.1.86
   3-Oxooctanoyl-[acyl-carrier protein] + H+ + NADPH <-> (R)-3-Hydroxyoctanoyl-[acyl-carrier protein] + NADP+  (cytosol)
   Genes: WP_066454010.1 or WP_066455517.1 or WP_066456529.1 or WP_066456820.1 or WP_084386748.1

10. 3-hydroxyacyl-[acyl-carrier-protein] dehydratase (n-C8:0), EC 4.2.1.59
   (R)-3-Hydroxyoctanoyl-[acyl-carrier protein] -> H2O + Trans-Oct-2-enoyl-[acyl-carrier protein]  (cytosol)
   Genes: WP_066455587.1 or WP_066458849.1 or WP_084386691.1

11. Enoyl-[acyl-carrier-protein] reductase (NADH) (n-C8:0), EC 2.3.1.-
   H+ + NADH + Trans-Oct-2-enoyl-[acyl-carrier protein] -> NAD+ + Octanoyl-ACP (n-C8:0ACP)  (cytosol)
   Genes: WP_066455118.1 or WP_066457667.1

12. 3-oxoacyl-[acyl-carrier-protein] synthase (n-C10:0), EC 2.3.1.86
   H+ + Malonyl-[acyl-carrier protein] + Octanoyl-ACP (n-C8:0ACP) -> 3-Oxodecanoyl-[acyl-carrier protein] + Acyl carrier protein + CO2  (cytosol)
   Genes: WP_066455514.1 or WP_066455523.1 or WP_066458144.1 or WP_066458153.1 or WP_066458847.1

13. 3-oxoacyl-[acyl-carrier-protein] reductase (n-C10:0), EC 2.3.1.86
   3-Oxodecanoyl-[acyl-carrier protein] + H+ + NADPH <-> (R)-3-Hydroxydecanoyl-[acyl-carrier protein] + NADP+  (cytosol)
   Genes: WP_066454010.1 or WP_066455517.1 or WP_066456529.1 or WP_066456820.1 or WP_084386748.1

14. 3-hydroxyacyl-[acyl-carrier-protein] dehydratase (n-C10:0), EC 4.2.1.59
   (R)-3-Hydroxydecanoyl-[acyl-carrier protein] -> H2O + Trans-Dec-2-enoyl-[acyl-carrier protein]  (cytosol)
   Genes: WP_066455587.1 or WP_066458849.1 or WP_084386691.1

15. Enoyl-[acyl-carrier-protein] reductase (NADH) (n-C10:0), EC 2.3.1.-
   H+ + NADH + Trans-Dec-2-enoyl-[acyl-carrier protein] -> Decanoyl-ACP (n-C10:0ACP) + NAD+  (cytosol)
   Genes: WP_066455118.1 or WP_066457667.1

16. 3-oxoacyl-[acyl-carrier-protein] synthase (n-C12:0), EC 2.3.1.86
   Decanoyl-ACP (n-C10:0ACP) + H+ + Malonyl-[acyl-carrier protein] -> 3-Oxododecanoyl-[acyl-carrier protein] + Acyl carrier protein + CO2  (cytosol)
   Genes: WP_066455514.1 or WP_066455523.1 or WP_066458144.1 or WP_066458153.1 or WP_066458847.1

17. 3-oxoacyl-[acyl-carrier-protein] reductase (n-C12:0), EC 2.3.1.86
   3-Oxododecanoyl-[acyl-carrier protein] + H+ + NADPH <-> (R)-3-Hydroxydodecanoyl-[acyl-carrier protein] + NADP+  (cytosol)
   Genes: WP_066454010.1 or WP_066455517.1 or WP_066456529.1 or WP_066456820.1 or WP_084386748.1

18. 3-hydroxyacyl-[acyl-carrier-protein] dehydratase (n-C12:0), EC 4.2.1.59
   (R)-3-Hydroxydodecanoyl-[acyl-carrier protein] -> H2O + Trans-Dodec-2-enoyl-[acyl-carrier protein]  (cytosol)
   Genes: WP_066455587.1 or WP_066458849.1 or WP_084386691.1

19. Enoyl-[acyl-carrier-protein] reductase (NADH) (n-C12:0), EC 2.3.1.-
   H+ + NADH + Trans-Dodec-2-enoyl-[acyl-carrier protein] -> Dodecanoyl-ACP (n-C12:0ACP) + NAD+  (cytosol)
   Genes: WP_066455118.1 or WP_066457667.1

20. 3-oxoacyl-[acyl-carrier-protein] synthase (n-C14:0), EC 2.3.1.86
   Dodecanoyl-ACP (n-C12:0ACP) + H+ + Malonyl-[acyl-carrier protein] -> 3-Oxotetradecanoyl-[acyl-carrier protein] + Acyl carrier protein + CO2  (cytosol)
   Genes: WP_066455514.1 or WP_066455523.1 or WP_066458144.1 or WP_066458153.1 or WP_066458847.1

21. 3-oxoacyl-[acyl-carrier-protein] reductase (n-C14:0), EC 2.3.1.86
   3-Oxotetradecanoyl-[acyl-carrier protein] + H+ + NADPH <-> (R)-3-Hydroxytetradecanoyl-[acyl-carrier protein] + NADP+  (cytosol)
   Genes: WP_066454010.1 or WP_066455517.1 or WP_066456529.1 or WP_066456820.1 or WP_084386748.1

22. 3-hydroxyacyl-[acyl-carrier-protein] dehydratase (n-C14:0), EC 4.2.1.59
   (R)-3-Hydroxytetradecanoyl-[acyl-carrier protein] -> H2O + Trans-Tetradec-2-enoyl-[acyl-carrier protein]  (cytosol)
   Genes: WP_066455587.1 or WP_066458849.1 or WP_084386691.1

23. Enoyl-[acyl-carrier-protein] reductase (NADH) (n-C14:0), EC 2.3.1.-
   H+ + NADH + Trans-Tetradec-2-enoyl-[acyl-carrier protein] -> Myristoyl-ACP (n-C14:0ACP) + NAD+  (cytosol)
   Genes: WP_066455118.1 or WP_066457667.1

24. 3-oxoacyl-[acyl-carrier-protein] synthase (n-C16:0), EC 2.3.1.86
   H+ + Malonyl-[acyl-carrier protein] + Myristoyl-ACP (n-C14:0ACP) -> 3-Oxohexadecanoyl-[acyl-carrier protein] + Acyl carrier protein + CO2  (cytosol)
   Genes: WP_066455514.1 or WP_066455523.1 or WP_066458144.1 or WP_066458153.1 or WP_066458847.1

25. 3-oxoacyl-[acyl-carrier-protein] reductase (n-C16:0), EC 2.3.1.86
   3-Oxohexadecanoyl-[acyl-carrier protein] + H+ + NADPH <-> R-3-hydroxypalmitoyl-[acyl-carrier protein] + NADP+  (cytosol)
   Genes: WP_066454010.1 or WP_066455517.1 or WP_066456529.1 or WP_066456820.1 or WP_084386748.1

26. 3-hydroxyacyl-[acyl-carrier-protein] dehydratase (n-C16:0), EC 4.2.1.59
   R-3-hydroxypalmitoyl-[acyl-carrier protein] -> H2O + Trans-Hexadec-2-enoyl-[acyl-carrier protein]  (cytosol)
   Genes: WP_066455587.1 or WP_066458849.1 or WP_084386691.1

27. Enoyl-[acyl-carrier-protein] reductase (NADH) (n-C16:0), EC 1.3.1.9
   H+ + NADH + Trans-Hexadec-2-enoyl-[acyl-carrier protein] -> NAD+ + Palmitoyl-ACP (n-C16:0ACP)  (cytosol)
   Genes: WP_066455118.1 or WP_066457667.1

28. 3-oxoacyl-[acyl-carrier-protein] synthase (n-C18:0), EC 2.3.1.41
   H+ + Malonyl-[acyl-carrier protein] + Palmitoyl-ACP (n-C16:0ACP) -> 3-Oxooctadecanoyl-[acyl-carrier protein] + Acyl carrier protein + CO2  (cytosol)
   Genes: WP_066455514.1 or WP_066455523.1 or WP_066458144.1 or WP_066458153.1 or WP_066458847.1

29. 3-oxoacyl-[acyl-carrier-protein] reductase (n-C18:0), EC 1.1.1.100
   3-Oxooctadecanoyl-[acyl-carrier protein] + H+ + NADPH <-> (R)-3-Hydroxyoctadecanoyl-[acyl-carrier protein] + NADP+  (cytosol)
   Genes: WP_066454010.1 or WP_066455517.1 or WP_066456529.1 or WP_066456820.1 or WP_084386748.1

30. 3-hydroxyacyl-[acyl-carrier-protein] dehydratase (n-C18:0), EC 4.2.1.61
   (R)-3-Hydroxyoctadecanoyl-[acyl-carrier protein] -> H2O + Trans-octadec-2-enoyl-[acyl-carrier protein]  (cytosol)
   Genes: WP_066455587.1 or WP_066458849.1 or WP_084386691.1

31. Enoyl-[acyl-carrier-protein] reductase (NADH) (n-C18:0), EC 1.3.1.9
   H+ + NADH + Trans-octadec-2-enoyl-[acyl-carrier protein] -> NAD+ + Octadecanoyl-ACP (n-C18:0ACP)  (cytosol)
   Genes: WP_066455118.1 or WP_066457667.1

32. Enoyl-[acyl-carrier-protein] reductase (NADPH) (n-C18:0), EC 1.3.1.10
   H+ + NADPH + Trans-octadec-2-enoyl-[acyl-carrier protein] -> NADP+ + Octadecanoyl-ACP (n-C18:0ACP)  (cytosol)
   Genes: WP_066455118.1

33. Acyl-[acyl-carrier-protein] synthetase  (n-C18:0), EC 6.2.1.20
   Acyl carrier protein + ATP + Octadecanoate (n-C18:0) -> AMP + Octadecanoyl-ACP (n-C18:0ACP) + Diphosphate  (cytosol)

34. Enoyl-[acyl-carrier-protein] reductase (NADPH) (n-C16:0), EC 1.3.1.10
   H+ + NADPH + Trans-Hexadec-2-enoyl-[acyl-carrier protein] -> NADP+ + Palmitoyl-ACP (n-C16:0ACP)  (cytosol)
   Genes: WP_066455118.1

35. Enoyl-[acyl-carrier-protein] reductase (NADPH) (n-C14:0), EC 2.3.1.86
   H+ + NADPH + Trans-Tetradec-2-enoyl-[acyl-carrier protein] -> Myristoyl-ACP (n-C14:0ACP) + NADP+  (cytosol)
   Genes: WP_066455118.1

36. Enoyl-[acyl-carrier-protein] reductase (NADPH) (n-C12:0), EC 2.3.1.86
   H+ + NADPH + Trans-Dodec-2-enoyl-[acyl-carrier protein] -> Dodecanoyl-ACP (n-C12:0ACP) + NADP+  (cytosol)
   Genes: WP_066455118.1

37. Enoyl-[acyl-carrier-protein] reductase (NADPH) (n-C10:0), EC 2.3.1.86
   H+ + NADPH + Trans-Dec-2-enoyl-[acyl-carrier protein] -> Decanoyl-ACP (n-C10:0ACP) + NADP+  (cytosol)
   Genes: WP_066455118.1

38. Trans-2-decenoyl-ACP isomerase
   Trans-Dec-2-enoyl-[acyl-carrier protein] <-> Cis-dec-3-enoyl-[acyl-carrier protein] (n-C10:1)  (cytosol)
   Genes: WP_066455587.1 or WP_066458849.1

39. 3-oxoacyl-[acyl-carrier-protein] synthase (n-C12:1), EC 2.3.1.41
   Cis-dec-3-enoyl-[acyl-carrier protein] (n-C10:1) + H+ + Malonyl-[acyl-carrier protein] -> 3-oxo-cis-dodec-5-enoyl-[acyl-carrier protein] + Acyl carrier protein + CO2  (cytosol)
   Genes: WP_066455514.1 or WP_066455523.1 or WP_066458144.1 or WP_066458153.1 or WP_066458847.1

40. 3-oxoacyl-[acyl-carrier-protein] reductase (n-C12:1), EC 1.1.1.100
   3-oxo-cis-dodec-5-enoyl-[acyl-carrier protein] + H+ + NADPH -> (R)-3-hydroxy-cis-dodec-5-enoyl-[acyl-carrier protein] + NADP+  (cytosol)
   Genes: WP_066454010.1 or WP_066455517.1 or WP_066456529.1 or WP_066456820.1 or WP_084386748.1

41. 3-hydroxyacyl-[acyl-carrier-protein] dehydratase (n-C12:1), EC 4.2.1.61
   (R)-3-hydroxy-cis-dodec-5-enoyl-[acyl-carrier protein] -> H2O + Trans-3-cis-5-dodecenoyl-[acyl-carrier protein]  (cytosol)
   Genes: WP_066455587.1 or WP_066458849.1 or WP_084386691.1

42. Enoyl-[acyl-carrier-protein] reductase (NADH) (n-C12:1), EC 1.3.1.9
   H+ + NADH + Trans-3-cis-5-dodecenoyl-[acyl-carrier protein] -> Cis-dodec-5-enoyl-[acyl-carrier protein] (n-C12:1) + NAD+  (cytosol)
   Genes: WP_066455118.1 or WP_066457667.1

43. 3-oxoacyl-[acyl-carrier-protein] synthase (n-C14:1), EC 2.3.1.41
   Cis-dodec-5-enoyl-[acyl-carrier protein] (n-C12:1) + H+ + Malonyl-[acyl-carrier protein] -> 3-oxo-cis-myristol-7-eoyl-[acyl-carrier protein] + Acyl carrier protein + CO2  (cytosol)
   Genes: WP_066455514.1 or WP_066455523.1 or WP_066458144.1 or WP_066458153.1 or WP_066458847.1

44. 3-oxoacyl-[acyl-carrier-protein] reductase (n-C14:1), EC 1.1.1.100
   3-oxo-cis-myristol-7-eoyl-[acyl-carrier protein] + H+ + NADPH -> (R)-3-hydroxy-cis-myristol-7-eoyl-[acyl-carrier protein] + NADP+  (cytosol)
   Genes: WP_066454010.1 or WP_066455517.1 or WP_066456529.1 or WP_066456820.1 or WP_084386748.1

45. 3-hydroxyacyl-[acyl-carrier-protein] dehydratase (n-C14:1), EC 4.2.1.61
   (R)-3-hydroxy-cis-myristol-7-eoyl-[acyl-carrier protein] -> H2O + Trans-3-cis-7-myristoleoyl-[acyl-carrier protein]  (cytosol)
   Genes: WP_066455587.1 or WP_066458849.1 or WP_084386691.1

46. Enoyl-[acyl-carrier-protein] reductase (NADH) (n-C14:1), EC 1.3.1.9
   H+ + NADH + Trans-3-cis-7-myristoleoyl-[acyl-carrier protein] -> NAD+ + Cis-tetradec-7-enoyl-[acyl-carrier protein] (n-C14:1)  (cytosol)
   Genes: WP_066455118.1 or WP_066457667.1

47. 3-oxoacyl-[acyl-carrier-protein] synthase (n-C16:1), EC 2.3.1.41
   H+ + Malonyl-[acyl-carrier protein] + Cis-tetradec-7-enoyl-[acyl-carrier protein] (n-C14:1) -> 3-oxo-cis-palm-9-eoyl-[acyl-carrier protein] + Acyl carrier protein + CO2  (cytosol)
   Genes: WP_066455514.1 or WP_066455523.1 or WP_066458144.1 or WP_066458153.1 or WP_066458847.1

48. 3-oxoacyl-[acyl-carrier-protein] reductase (n-C16:1), EC 1.1.1.100
   3-oxo-cis-palm-9-eoyl-[acyl-carrier protein] + H+ + NADPH -> (R)-3-hydroxy-cis-palm-9-eoyl-[acyl-carrier protein] + NADP+  (cytosol)
   Genes: WP_066454010.1 or WP_066455517.1 or WP_066456529.1 or WP_066456820.1 or WP_084386748.1

49. 3-hydroxyacyl-[acyl-carrier-protein] dehydratase (n-C16:1), EC 4.2.1.61
   (R)-3-hydroxy-cis-palm-9-eoyl-[acyl-carrier protein] -> H2O + Trans-3-cis-9-palmitoleoyl-[acyl-carrier protein]  (cytosol)
   Genes: WP_066455587.1 or WP_066458849.1 or WP_084386691.1

50. Enoyl-[acyl-carrier-protein] reductase (NADH) (n-C16:1), EC 1.3.1.9
   H+ + NADH + Trans-3-cis-9-palmitoleoyl-[acyl-carrier protein] -> Cis-hexadec-9-enoyl-[acyl-carrier protein] (n-C16:1) + NAD+  (cytosol)
   Genes: WP_066455118.1 or WP_066457667.1

51. 3-oxoacyl-[acyl-carrier-protein] synthase (n-C18:1), EC 2.3.1.179
   H+ + Cis-hexadec-9-enoyl-[acyl-carrier protein] (n-C16:1) + Malonyl-[acyl-carrier protein] -> 3-oxo-cis-vacc-11-enoyl-[acyl-carrier protein] + Acyl carrier protein + CO2  (cytosol)
   Genes: WP_066455514.1 or WP_066455523.1 or WP_066458144.1 or WP_066458153.1 or WP_066458847.1

52. 3-oxoacyl-[acyl-carrier-protein] reductase (n-C18:1), EC 1.1.1.100
   3-oxo-cis-vacc-11-enoyl-[acyl-carrier protein] + H+ + NADPH -> (R)-3-hydroxy-cis-vacc-11-enoyl-[acyl-carrier protein] + NADP+  (cytosol)
   Genes: WP_066454010.1 or WP_066455517.1 or WP_066456529.1 or WP_066456820.1 or WP_084386748.1

53. 3-hydroxyacyl-[acyl-carrier-protein] dehydratase (n-C18:1), EC 4.2.1.61
   (R)-3-hydroxy-cis-vacc-11-enoyl-[acyl-carrier protein] -> H2O + Trans-3-cis-11-vacceoyl-[acyl-carrier protein]  (cytosol)
   Genes: WP_066455587.1 or WP_066458849.1 or WP_084386691.1

54. Enoyl-[acyl-carrier-protein] reductase (NADH) (n-C18:1), EC 1.3.1.9
   H+ + NADH + Trans-3-cis-11-vacceoyl-[acyl-carrier protein] -> NAD+ + Cis-octadec-11-enoyl-[acyl-carrier protein] (n-C18:1)  (cytosol)
   Genes: WP_066455118.1 or WP_066457667.1

55. Enoyl-[acyl-carrier-protein] reductase (NADPH) (n-C18:1), EC 1.3.1.10
   H+ + NADPH + Trans-3-cis-11-vacceoyl-[acyl-carrier protein] -> NADP+ + Cis-octadec-11-enoyl-[acyl-carrier protein] (n-C18:1)  (cytosol)
   Genes: WP_066455118.1

56. Enoyl-[acyl-carrier-protein] reductase (NADPH) (n-C16:1), EC 1.3.1.10
   H+ + NADPH + Trans-3-cis-9-palmitoleoyl-[acyl-carrier protein] -> Cis-hexadec-9-enoyl-[acyl-carrier protein] (n-C16:1) + NADP+  (cytosol)
   Genes: WP_066455118.1

57. Enoyl-[acyl-carrier-protein] reductase (NADPH) (n-C14:1), EC 1.3.1.10
   H+ + NADPH + Trans-3-cis-7-myristoleoyl-[acyl-carrier protein] -> NADP+ + Cis-tetradec-7-enoyl-[acyl-carrier protein] (n-C14:1)  (cytosol)
   Genes: WP_066455118.1

58. Enoyl-[acyl-carrier-protein] reductase (NADPH) (n-C12:1), EC 1.3.1.10
   H+ + NADPH + Trans-3-cis-5-dodecenoyl-[acyl-carrier protein] -> Cis-dodec-5-enoyl-[acyl-carrier protein] (n-C12:1) + NADP+  (cytosol)
   Genes: WP_066455118.1

59. Enoyl-[acyl-carrier-protein] reductase (NADPH) (n-C8:0), EC 2.3.1.86
   H+ + NADPH + Trans-Oct-2-enoyl-[acyl-carrier protein] -> NADP+ + Octanoyl-ACP (n-C8:0ACP)  (cytosol)
   Genes: WP_066455118.1

60. Enoyl-[acyl-carrier-protein] reductase (NADPH) (n-C6:0), EC 2.3.1.86
   H+ + NADPH + Trans-Hex-2-enoyl-[acyl-carrier protein] -> Hexanoyl-ACP (n-C6:0ACP) + NADP+  (cytosol)
   Genes: WP_066455118.1

61. Enoyl-[acyl-carrier-protein] reductase (NADPH) (n-C4:0), EC 2.3.1.86
   But-2-enoyl-[acyl-carrier protein] + H+ + NADPH -> Butyryl-ACP (n-C4:0ACP) + NADP+  (cytosol)
   Genes: WP_066455118.1

62. D-alanine-D-alanine ligase (reversible), EC 6.3.2.4
   2 D-Alanine + ATP <-> ADP + D-Alanyl-D-alanine + H+ + Phosphate  (cytosol)
   Genes: WP_066458213.1

63. UDP-N-acetylmuramoyl-L-alanyl-D-glutamyl-meso-2,6-diaminopimeloyl-D-alanyl-D-alanine synthetase, EC 6.3.2.10
   D-Alanyl-D-alanine + ATP + UDP-N-acetylmuramoyl-L-alanyl-D-gamma-glutamyl-meso-2,6-diaminopimelate -> ADP + H+ + Phosphate + UDP-N-acetylmuramoyl-L-alanyl-D-glutamyl-meso-2,6-diaminopimeloyl-D-alanyl-D-alanine  (cytosol)

64. Phospho-N-acetylmuramoyl-pentapeptide-transferase (meso-2,6-diaminopimelate), EC 2.7.8.13
   Undecaprenyl phosphate + UDP-N-acetylmuramoyl-L-alanyl-D-glutamyl-meso-2,6-diaminopimeloyl-D-alanyl-D-alanine -> Undecaprenyl-diphospho-N-acetylmuramoyl-L-alanyl-D-glutamyl-meso-2,6-diaminopimeloyl-D-alanyl-D-alanine + UMP  (cytosol)
   Genes: WP_066458271.1

65. UDP-N-acetylglucosamine-N-acetylmuramyl-(pentapeptide)pyrophosphoryl-undecaprenol N-acetylglucosamine transferase, EC 2.4.1.227
   UDP-N-acetyl-D-glucosamine + Undecaprenyl-diphospho-N-acetylmuramoyl-L-alanyl-D-glutamyl-meso-2,6-diaminopimeloyl-D-alanyl-D-alanine -> H+ + Undecaprenyl-diphospho-N-acetylmuramoyl-(N-acetylglucosamine)-L-ala-D-glu-meso-2,6-diaminopimeloyl-D-ala-D-ala + UDP  (cytosol)
   Genes: WP_066458215.1

66. Ethanolamine ammonia-lyase, EC 4.3.1.7
   Ethanolamine -> Acetaldehyde + Ammonium  (cytosol)

67. Fatty-acid-CoA ligase (decanoate transport via vectoral Co-A coupling)
   ATP [cytosol] + CoA [cytosol] + Decanoate (n-C10:0) [periplasm] + H+ [periplasm] -> AMP [cytosol] + Decanoyl-CoA (n-C10:0CoA) [cytosol] + H+ [cytosol] + Diphosphate [cytosol]
   Genes: WP_066452561.1 or WP_066453035.1 or WP_066453591.1 or WP_066454668.1

68. Fatty-acid-CoA ligase (dodecanoate transport via vectoral Co-A coupling)
   ATP [cytosol] + CoA [cytosol] + Dodecanoate (n-C12:0) [periplasm] + H+ [periplasm] -> AMP [cytosol] + Dodecanoyl-CoA (n-C12:0CoA) [cytosol] + H+ [cytosol] + Diphosphate [cytosol]
   Genes: WP_066452561.1 or WP_066453035.1 or WP_066453591.1 or WP_066454668.1

69. Fatty-acid-CoA ligase (tetradecanoate transport via vectoral Co-A coupling)
   ATP [cytosol] + CoA [cytosol] + H+ [periplasm] + Tetradecanoate (n-C14:0) [periplasm] -> AMP [cytosol] + H+ [cytosol] + Diphosphate [cytosol] + Tetradecanoyl-CoA (n-C14:0CoA) [cytosol]
   Genes: WP_066452561.1 or WP_066453035.1 or WP_066453591.1 or WP_066454668.1

70. Fatty-acid-CoA thioesterase (tetradecanoate), EC 3.1.2.2
   H2O + Tetradecanoyl-CoA (n-C14:0CoA) -> CoA + H+ + Tetradecanoate (n-C14:0)  (cytosol)
   Genes: WP_084386693.1

71. Fatty-acid-CoA ligase (tetradecenoate transport via vectoral Co-A coupling)
   ATP [cytosol] + CoA [cytosol] + H+ [periplasm] + Tetradecenoate (n-C14:1) [periplasm] -> AMP [cytosol] + H+ [cytosol] + Diphosphate [cytosol] + Tetradecenoyl-CoA (n-C14:1CoA) [cytosol]
   Genes: WP_066452561.1 or WP_066453591.1 or WP_066454668.1

72. Fatty-acid-CoA ligase (hexadecanoate transport via vectoral Co-A coupling)
   ATP [cytosol] + CoA [cytosol] + H+ [periplasm] + Hexadecanoate (n-C16:0) [periplasm] -> AMP [cytosol] + H+ [cytosol] + Palmitoyl-CoA (n-C16:0CoA) [cytosol] + Diphosphate [cytosol]
   Genes: WP_066452561.1 or WP_066453035.1 or WP_066453591.1 or WP_066454668.1

73. Fatty-acid-CoA thioesterase (hexadecanoate), EC 3.1.2.22
   H2O + Palmitoyl-CoA (n-C16:0CoA) -> CoA + H+ + Hexadecanoate (n-C16:0)  (cytosol)
   Genes: WP_084386693.1

74. Fatty-acid-CoA ligase (hexadecenoate transport via vectoral Co-A coupling)
   ATP [cytosol] + CoA [cytosol] + H+ [periplasm] + Hexadecenoate (n-C16:1) [periplasm] -> AMP [cytosol] + H+ [cytosol] + Hexadecenoyl-CoA (n-C16:1CoA) [cytosol] + Diphosphate [cytosol]
   Genes: WP_066452561.1 or WP_066453591.1 or WP_066454668.1

75. Fatty-acid-CoA thioesterase (hexadecenoate)
   H2O + Hexadecenoyl-CoA (n-C16:1CoA) -> CoA + H+ + Hexadecenoate (n-C16:1)  (cytosol)
   Genes: WP_084386693.1

76. Fatty-acid-CoA ligase (octadecanoate transport via vectoral Co-A coupling)
   ATP [cytosol] + CoA [cytosol] + H+ [periplasm] + Octadecanoate (n-C18:0) [periplasm] -> AMP [cytosol] + H+ [cytosol] + Diphosphate [cytosol] + Stearoyl-CoA (n-C18:0CoA) [cytosol]
   Genes: WP_066452561.1 or WP_066453591.1 or WP_066454668.1

77. Fatty-acid-CoA ligase (octadecenoate transport via vectoral Co-A coupling)
   ATP [cytosol] + CoA [cytosol] + H+ [periplasm] + Octadecenoate (n-C18:1) [periplasm] -> AMP [cytosol] + H+ [cytosol] + Octadecenoyl-CoA (n-C18:1CoA) [cytosol] + Diphosphate [cytosol]
   Genes: WP_066452561.1 or WP_066453591.1 or WP_066454668.1

78. Fatty-acid-CoA ligase (hexanoate transport via vectoral Co-A coupling)
   ATP [cytosol] + CoA [cytosol] + H+ [periplasm] + Hexanoate (n-C6:0) [periplasm] -> AMP [cytosol] + H+ [cytosol] + Hexanoyl-CoA (n-C6:0CoA) [cytosol] + Diphosphate [cytosol]
   Genes: WP_066452561.1 or WP_066453035.1 or WP_066453591.1 or WP_066454668.1

79. Fatty-acid-CoA ligase (octanoate transport via vectoral Co-A coupling)
   ATP [cytosol] + CoA [cytosol] + H+ [periplasm] + Octanoate (n-C8:0) [periplasm] -> AMP [cytosol] + H+ [cytosol] + Octanoyl-CoA (n-C8:0CoA) [cytosol] + Diphosphate [cytosol]
   Genes: WP_066452561.1 or WP_066453035.1 or WP_066453591.1 or WP_066454668.1

80. Glucosamine-1-phosphate N-acetyltransferase, EC 2.3.1.157
   Acetyl-CoA + D-Glucosamine 1-phosphate -> N-Acetyl-D-glucosamine 1-phosphate + CoA + H+  (cytosol)
   Genes: WP_066457507.1 or WP_066459706.1

81. UDP-N-acetylglucosamine diphosphorylase, EC 2.7.7.23
   N-Acetyl-D-glucosamine 1-phosphate + H+ + UTP -> Diphosphate + UDP-N-acetyl-D-glucosamine  (cytosol)
   Genes: WP_066457507.1 or WP_066459706.1

82. UDP-N-acetylglucosamine 1-carboxyvinyltransferase, EC 2.5.1.7
   Phosphoenolpyruvate + UDP-N-acetyl-D-glucosamine -> Phosphate + UDP-N-acetyl-3-O-(1-carboxyvinyl)-D-glucosamine  (cytosol)
   Genes: WP_066454773.1

83. UDP-N-acetylenolpyruvoylglucosamine reductase, EC 1.3.1.98
   H+ + NADPH + UDP-N-acetyl-3-O-(1-carboxyvinyl)-D-glucosamine -> NADP+ + UDP-N-acetylmuramate  (cytosol)
   Genes: WP_084386536.1

84. UDP-N-acetylmuramoyl-L-alanine synthetase, EC 6.3.2.8
   L-Alanine + ATP + UDP-N-acetylmuramate -> ADP + H+ + Phosphate + UDP-N-acetylmuramoyl-L-alanine  (cytosol)
   Genes: WP_066458214.1

85. UDP-N-acetylmuramoyl-L-alanyl-D-glutamate synthetase, EC 6.3.2.9
   ATP + D-Glutamate + UDP-N-acetylmuramoyl-L-alanine -> ADP + H+ + Phosphate + UDP-N-acetylmuramoyl-L-alanyl-D-glutamate  (cytosol)
   Genes: WP_066458221.1

86. UDP-N-acetylmuramoyl-L-alanyl-D-glutamyl-meso-2,6-diaminopimelate synthetase, EC 6.3.2.13
   Meso-2,6-Diaminoheptanedioate + ATP + UDP-N-acetylmuramoyl-L-alanyl-D-glutamate -> ADP + H+ + Phosphate + UDP-N-acetylmuramoyl-L-alanyl-D-gamma-glutamyl-meso-2,6-diaminopimelate  (cytosol)
   Genes: WP_066458223.1

87. Alpha-D-glucose cytidylyltransferase, EC 2.7.7.33
   CTP + D-Glucose 1-phosphate + H+ <-> Diphosphate + CDP-glucose  (cytosol)
   Genes: WP_066459817.1

88. CDP glucose 4 6 dehydratase, EC 4.2.1.45
   CDP-glucose -> H2O + CDP-4-dehydro-6-deoxy-D-glucose  (cytosol)

89. CDP 4 dehydro 6 deoxyglucose reductase
   H+ + NADH + CDP-4-dehydro-6-deoxy-D-glucose -> H2O + NAD+ + CDP-4-dehydro-3-6-dideoxy-D-glucose  (cytosol)

90. CDP abequose synthase
   H+ + NADH + CDP-4-dehydro-3-6-dideoxy-D-glucose -> NAD+ + CDP-abequose  (cytosol)

91. Abequosyl transferase
   CDP-abequose + Undecaprenyl diphosphate galactose-rhamnose-mannose -> CDP + H+ + Undecaprenyl diphosphate galactose-rhamnose-mannose-abequose  (cytosol)

92. O-antigen Acetyl-Transferase
   Acetyl-CoA + Undecaprenyl diphosphate galactose-rhamnose-mannose-abequose -> CoA + Undecaprenyl diphosphate galactose-rhamnose-mannose-abequose-acetyl  (cytosol)

93. Glucose-1-phosphate thymidylyltransferase, EC 2.7.7.24
   DTTP + D-Glucose 1-phosphate + H+ -> DTDPglucose + Diphosphate  (cytosol)
   Genes: WP_066452960.1 or WP_066459817.1

94. DTDPglucose 4,6-dehydratase, EC 4.2.1.46
   DTDPglucose -> DTDP-4-dehydro-6-deoxy-D-glucose + H2O  (cytosol)
   Genes: WP_084386592.1 or WP_084386838.1

95. DTDP-4-dehydrorhamnose 3,5-epimerase, EC 5.1.3.13
   DTDP-4-dehydro-6-deoxy-D-glucose -> DTDP-4-dehydro-6-deoxy-L-mannose  (cytosol)
   Genes: WP_066452962.1

96. DTDP-4-dehydrorhamnose reductase, EC 1.1.1.133
   DTDP-4-dehydro-6-deoxy-L-mannose + H+ + NADPH -> DTDP-L-rhamnose + NADP+  (cytosol)
   Genes: WP_066456553.1

97. Rhamnosyl transferase
   DTDP-L-rhamnose + Undecaprenyl diphosphate galactose -> DTDP + H+ + Undecaprenyl diphosphate galactose-rhamnose  (cytosol)

98. Mannosyl transferase
   GDP-D-mannose + Undecaprenyl diphosphate galactose-rhamnose -> GDP + H+ + Undecaprenyl diphosphate galactose-rhamnose-mannose  (cytosol)

99. UTP-glucose-1-phosphate uridylyltransferase (irreversible), EC 2.7.7.9
   D-Glucose 1-phosphate + H+ + UTP -> Diphosphate + UDPglucose  (cytosol)
   Genes: WP_066457496.1

100. UDPglucose 6-dehydrogenase, EC 1.1.1.22
   H2O + 2 NAD+ + UDPglucose -> 3 H+ + 2 NADH + UDP-D-glucuronate  (cytosol)
   Genes: WP_066453696.1

101. Glutamine-fructose-6-phosphate transaminase, EC 2.6.1.16
   D-Fructose 6-phosphate + L-Glutamine -> D-Glucosamine 6-phosphate + L-Glutamate  (cytosol)
   Genes: WP_066457393.1

102. Phosphoglucosamine mutase, EC 5.4.2.10
   D-Glucosamine 1-phosphate <-> D-Glucosamine 6-phosphate  (cytosol)
   Genes: WP_066459130.1

103. Glutamate racemase, EC 5.1.1.3
   D-Glutamate <-> L-Glutamate  (cytosol)
   Genes: WP_066457402.1

104. Myo-inositol 1-phosphatase, EC 3.1.3.25
   H2O + 1D-myo-Inositol 1-phosphate -> Myo-Inositol + Phosphate  (cytosol)
   Genes: WP_066458133.1 or WP_066459443.1

105. Undecaprenyl-diphosphatase
   H2O + Undecaprenyl diphosphate -> H+ + Phosphate + Undecaprenyl phosphate  (cytosol)
   Genes: WP_066456952.1

106. Undecaprenol-phosphate galactosephosphotransferase
   2 H+ + Undecaprenyl phosphate + UDPgalactose -> UMP + Undecaprenyl diphosphate galactose  (cytosol)

107. Undecaprenyl phosphate 4-amino-4-deoxy L-arabinose synthase
   Undecaprenyl phosphate + Uridine 5''-diphospho-{beta}-4-deoxy-4-amino-L-arabinose -> Undecaprenyl phosphate-4-amino-4-deoxy-L-arabinose + UDP  (cytosol)
   Genes: WP_066459285.1

108. GDP-mannose phyrophosphatase, EC 3.6.1.21
   GDP-D-mannose + H2O -> GMP + 2 H+ + D-Mannose 1-phosphate  (cytosol)

109. Mannose-1-phosphate guanylyltransferase (GDP), EC 2.7.7.22
   GDP + H+ + D-Mannose 1-phosphate -> GDP-D-mannose + Phosphate  (cytosol)
   Genes: WP_066453679.1 or WP_066459706.1

Genes: WP_066455587.1, WP_066458849.1, WP_084386691.1, WP_066454010.1, WP_066455517.1, WP_066456529.1, WP_066456820.1, WP_084386748.1, WP_066455514.1, WP_066455523.1, WP_066458144.1, WP_066458153.1, WP_066458847.1, WP_066458213.1, WP_066455118.1, WP_066457667.1, WP_084386693.1, WP_066452561.1, WP_066453035.1, WP_066453591.1, WP_066454668.1, WP_066457507.1, WP_066459706.1, WP_066459817.1, WP_066452960.1, WP_066457496.1, WP_066457393.1, WP_066457402.1, WP_066453679.1, WP_066458133.1, WP_066459443.1, WP_066458271.1, WP_066459130.1, WP_066452962.1, WP_066456553.1, WP_084386592.1, WP_084386838.1, WP_066458223.1, WP_066454773.1, WP_066458215.1, WP_066458221.1, WP_066458214.1, WP_084386536.1, WP_066456952.1, WP_066453696.1, WP_066459285.1